MapMan bin: Phytohormone action > signalling peptides > NCRP (non-cysteine-rich-peptide) category > PNP-peptide activity > PNP precursor polypeptide
Species: Quercus lobata
Database: MapMan bin assignment (PLAZA 5.0)
Identifier: 11.10.1.12.1
Parent bin: Phytohormone action > signalling peptides > NCRP (non-cysteine-rich-peptide) category > PNP-peptide activity

Genes assigned to this bin (26):
LOC115960606, LOC115960669, LOC115974342, LOC115977910, LOC115977913, LOC115977954, QL02p022146, QL02p023255, QL02p023289, QL02p023295, QL02p023316, QL02p087120, QL02p091475, QL02p091489, QL02p091499, QL02p095791, QL02p095866, QL03p013281, QL03p015812, QL03p015844, QL03p015900, QL03p016011, QL03p016050, QL03p038574, QL03p040095,
QL03p040171
